Organism: Cenchrus purpureus
Source: MapMan bin assignment (PLAZA 5.0)

Genes assigned to this bin (3):
- GWHGAORA026705
- GWHGAORA044576
- GWHGAORA055037

MapMan bin: Cellular respiration > oxidative phosphorylation > cytochrome c reductase complex > peptidase component MPP heterodimer > subunit beta
Identifier: 2.4.3.3.2
Parent bin: Cellular respiration > oxidative phosphorylation > cytochrome c reductase complex > peptidase component MPP heterodimer
